Organism: Synergistes jonesii. Proteins placed by automatic annotation (unreviewed entries).

Member: acyl phosphate:glycerol-3-phosphate acyltransferase (EC 2.3.1.275). Genes: plsY (EH55_09520, A0A073J173)
  an acyl phosphate + sn-glycerol 3-phosphate = a 1-acyl-sn-glycero-3-phosphate + phosphate [RHEA:34075]
Member: phosphate acyltransferase (EC 2.3.1.274). Genes: plsX (EH55_07305, A0A073J237)
  a fatty acyl-[ACP] + phosphate = an acyl phosphate + holo-[ACP] [RHEA:42292]

Pathway: phospholipid metabolism (lipid metabolism) in Synergistes jonesii.
